One subsystem of EMBL GEMs Clostridium cellulovorans 743B, a genome-scale metabolic model of Clostridium cellulovorans 743B: 87 reactions and 51 genes.
The model file names no subsystems; reactions are grouped by the subsystem or pathway that their identifiers have in BiGG, VMH, KEGG or MetaCyc, so a group may be only a fragment of its pathway.

1. Adenylate kinase, EC 2.7.4.3
   AMP + ATP ⇌ 2 ADP  (cytosol)
   Genes: WP_010073720.1

2. ATP amine hydrolysis (spontaneous), EC 3.5.4.18
   ATP + H+ + H2O → ITP + Ammonium  (cytosol)
   Genes: none (spontaneous)

3. Nucleoside-triphosphatase (ITP), EC 3.6.1.5
   H2O + ITP → H+ + IDP + Phosphate  (cytosol)
   Genes: WP_010077161.1

4. Nucleoside triphosphate pyrophosphorylase (itp), EC 3.6.1.8
   H2O + ITP → H+ + IMP + Diphosphate  (cytosol)
   Genes: WP_010076004.1 or WP_013291943.1

5. 5'-nucleotidase (IMP), EC 3.1.3.5
   H2O + IMP → Inosine + Phosphate  (cytosol)
   Genes: WP_010073522.1

6. Purine-nucleoside phosphorylase (Inosine), EC 2.4.2.15
   Inosine + Phosphate ⇌ Hypoxanthine + Alpha-D-Ribose 1-phosphate  (cytosol)
   Genes: WP_010076996.1

7. Hypoxanthine phosphoribosyltransferase (Hypoxanthine), EC 2.4.2.8
   Hypoxanthine + 5-Phospho-alpha-D-ribose 1-diphosphate → IMP + Diphosphate  (cytosol)
   Genes: WP_010073797.1 or WP_010076939.1

8. Purine-nucleoside phosphorylase (Deoxyinosine), EC 2.4.2.4
   Deoxyinosine + Phosphate ⇌ 2-Deoxy-D-ribose 1-phosphate + Hypoxanthine  (cytosol)
   Genes: WP_010076996.1

9. Deoxyuridine phosphorylase, EC 2.4.2.4
   Deoxyuridine + Phosphate ⇌ 2-Deoxy-D-ribose 1-phosphate + Uracil  (cytosol)
   Genes: WP_010076480.1 or WP_010076995.1 or WP_010076996.1

10. Purine-nucleoside phosphorylase (Deoxyadenosine), EC 2.4.2.1
   Deoxyadenosine + Phosphate ⇌ 2-Deoxy-D-ribose 1-phosphate + Adenine  (cytosol)
   Genes: WP_010076480.1 or WP_010076996.1

11. Purine-nucleoside phosphorylase (Deoxyguanosine), EC 2.4.2.4
   Deoxyguanosine + Phosphate ⇌ 2-Deoxy-D-ribose 1-phosphate + Guanine  (cytosol)
   Genes: WP_010076996.1

12. Thymidine phosphorylase, EC 2.4.2.4
   Phosphate + Thymidine ⇌ 2-Deoxy-D-ribose 1-phosphate + Thymine  (cytosol)
   Genes: WP_010076995.1

13. Guanine deaminase, EC 3.5.4.3
   Guanine + H+ + H2O → Ammonium + Xanthine  (cytosol)
   Genes: WP_010074979.1 or WP_010075190.1

14. Purine-nucleoside phosphorylase (Xanthosine), EC 2.4.2.1
   Phosphate + Xanthosine ⇌ Alpha-D-Ribose 1-phosphate + Xanthine  (cytosol)
   Genes: WP_010076996.1

15. Purine-nucleoside phosphorylase (Adenosine), EC 2.4.2.1
   Adenosine + Phosphate ⇌ Adenine + Alpha-D-Ribose 1-phosphate  (cytosol)
   Genes: WP_010076480.1 or WP_010076996.1

16. Adenine phosphoribosyltransferase, EC 2.4.2.8
   Adenine + 5-Phospho-alpha-D-ribose 1-diphosphate → AMP + Diphosphate  (cytosol)
   Genes: WP_010073820.1 or WP_010076966.1

17. Purine-nucleoside phosphorylase (Guanosine), EC 2.4.2.15
   Guanosine + Phosphate ⇌ Guanine + Alpha-D-Ribose 1-phosphate  (cytosol)
   Genes: WP_010076996.1

18. Guanine phosphoribosyltransferase, EC 2.4.2.8
   Guanine + 5-Phospho-alpha-D-ribose 1-diphosphate → GMP + Diphosphate  (cytosol)
   Genes: WP_010073797.1 or WP_010076939.1

19. Guanylate kinase (GMP:ATP), EC 2.7.4.8
   ATP + GMP ⇌ ADP + GDP  (cytosol)
   Genes: WP_010077171.1

20. 5'-nucleotidase (GMP), EC 3.1.3.5
   GMP + H2O → Guanosine + Phosphate  (cytosol)
   Genes: WP_010073522.1 or WP_010074687.1

21. Pyrimidine-nucleoside phosphorylase (uracil), EC 2.4.2.3
   Phosphate + Uridine ⇌ Alpha-D-Ribose 1-phosphate + Uracil  (cytosol)
   Genes: WP_010074330.1 or WP_010076995.1

22. Uracil phosphoribosyltransferase, EC 2.4.2.9
   5-Phospho-alpha-D-ribose 1-diphosphate + Uracil → Diphosphate + UMP  (cytosol)
   Genes: WP_010075846.1 or WP_010077276.1

23. 5'-nucleotidase (UMP), EC 3.1.3.5
   H2O + UMP → Phosphate + Uridine  (cytosol)
   Genes: WP_010073396.1 or WP_010073522.1 or WP_010074687.1

24. Uridine kinase  ATPUridine, EC 2.7.1.48
   ATP + Uridine → ADP + H+ + UMP  (cytosol)
   Genes: WP_010074759.1 or WP_010077202.1

25. UMP kinase, EC 2.7.4.4
   ATP + UMP ⇌ ADP + UDP  (cytosol)
   Genes: WP_010077266.1

26. Uridine kinase (GTP:Uridine), EC 2.7.1.48
   GTP + Uridine → GDP + H+ + UMP  (cytosol)
   Genes: WP_010074759.1 or WP_010077202.1

27. Xanthine phosphoribosyltransferase, EC 2.4.2.8
   5-Phospho-alpha-D-ribose 1-diphosphate + Xanthine → Diphosphate + Xanthosine 5'-phosphate  (cytosol)
   Genes: WP_010075996.1

28. 5'-nucleotidase (XMP), EC 3.1.3.5
   H2O + Xanthosine 5'-phosphate → Phosphate + Xanthosine  (cytosol)
   Genes: WP_010073522.1 or WP_010074687.1

29. Cytosine deaminase, EC 3.5.4.1
   Cytosine + H+ + H2O → Ammonium + Uracil  (cytosol)
   Genes: WP_010075190.1

30. Cytidylate kinase (CMP), EC 2.7.4.25
   ATP + CMP ⇌ ADP + CDP  (cytosol)
   Genes: WP_010076899.1

31. Nucleoside-diphosphate kinase (ATP:CDP), EC 2.7.4.6
   ATP + CDP ⇌ ADP + CTP  (cytosol)
   Genes: WP_010077426.1

32. Nucleoside-triphosphatase (CTP), EC 3.6.1.5
   CTP + H2O → CDP + H+ + Phosphate  (cytosol)
   Genes: WP_010077161.1

33. Ribonucleoside-diphosphate reductase (CDP), EC 1.17.4.1
   CDP + Reduced thioredoxin → DCDP + H2O + Oxidized thioredoxin  (cytosol)
   Genes: WP_010073690.1 or WP_010077448.1

34. Cytidylate kinase (dCMP), EC 2.7.4.25
   ATP + DCMP ⇌ ADP + DCDP  (cytosol)
   Genes: WP_010076899.1

35. Nucleoside-diphosphate kinase (ATP:dCDP), EC 2.7.4.6
   ATP + DCDP ⇌ ADP + DCTP  (cytosol)
   Genes: WP_010077426.1

36. Nucleoside triphosphate pyrophosphorylase (dctp), EC 3.6.1.65
   DCTP + H2O → DCMP + H+ + Diphosphate  (cytosol)
   Genes: WP_010075790.1 or WP_010075799.1 or WP_013291943.1

37. 5'-nucleotidase (dCMP), EC 3.1.3.89
   DCMP + H2O → Deoxycytidine + Phosphate  (cytosol)
   Genes: WP_010073522.1 or WP_010074687.1

38. Deoxycytidine deaminase, EC 3.5.4.5
   Deoxycytidine + H+ + H2O → Deoxyuridine + Ammonium  (cytosol)
   Genes: WP_010075931.1

39. Deoxyuridine kinase (ATP:Deoxyuridine), EC 2.7.1.21
   ATP + Deoxyuridine → ADP + DUMP + H+  (cytosol)
   Genes: WP_010075855.1

40. 5'-nucleotidase (dUMP), EC 3.1.3.89
   DUMP + H2O → Deoxyuridine + Phosphate  (cytosol)
   Genes: WP_010073396.1 or WP_010073522.1 or WP_010074687.1

41. Thymidylate synthase, EC 2.1.1.45
   DUMP + 5,10-Methylenetetrahydrofolate → 7,8-Dihydrofolate + DTMP  (cytosol)
   Genes: WP_010073896.1

42. DTMP kinase, EC 2.7.4.9
   ATP + DTMP ⇌ ADP + DTDP  (cytosol)
   Genes: WP_010075343.1

43. Nucleoside-diphosphate kinase (ATP:dTDP), EC 2.7.4.6
   ATP + DTDP ⇌ ADP + DTTP  (cytosol)
   Genes: WP_010077426.1

44. Nucleoside triphosphate pyrophosphorylase (dttp), EC 3.6.1.19
   DTTP + H2O → DTMP + H+ + Diphosphate  (cytosol)
   Genes: WP_013291943.1

45. 5'-nucleotidase (dTMP), EC 3.1.3.89
   DTMP + H2O → Phosphate + Thymidine  (cytosol)
   Genes: WP_010073396.1 or WP_010073522.1 or WP_010074687.1

46. Thymidine kinase (ATP:thymidine), EC 2.7.1.21
   ATP + Thymidine → ADP + DTMP + H+  (cytosol)
   Genes: WP_010075855.1

47. Uridylate kinase (dUMP), EC 2.7.4.9
   ATP + DUMP ⇌ ADP + DUDP  (cytosol)
   Genes: WP_010075343.1 or WP_010077266.1

48. Nucleoside-diphosphate kinase (ATP:dUDP), EC 2.7.4.6
   ATP + DUDP ⇌ ADP + DUTP  (cytosol)
   Genes: WP_010077426.1

49. DUTP diphosphatase, EC 3.6.1.23
   DUTP + H2O → DUMP + H+ + Diphosphate  (cytosol)
   Genes: WP_010073692.1

50. Nucleoside triphosphate pyrophosphorylase (ctp), EC 3.6.1.8
   CTP + H2O → CMP + H+ + Diphosphate  (cytosol)
   Genes: WP_010075790.1 or WP_010075799.1 or WP_013291943.1

51. Ribonucleoside triphosphate reductase  CTP, EC 1.17.4.2
   CTP + Reduced thioredoxin → DCTP + H2O + Oxidized thioredoxin  (cytosol)
   Genes: WP_010075110.1

52. Diguanylate cyclase
   2 GTP → 2 Diphosphate + Cyclic diguanosine monophosphate  (cytosol)
   Genes: WP_010073192.1 or WP_010073280.1 or WP_010073816.1 or WP_010074941.1 or WP_010075242.1 or WP_010075661.1 or WP_010076428.1 or WP_010076800.1 or WP_081446457.1

53. GTP amine hydrolysis (spontaneous)
   GTP + H+ + H2O → Ammonium + XTP  (cytosol)
   Genes: none (spontaneous)

54. Nucleoside triphosphate pyrophosphorylase (xtp), EC 3.6.1.66
   H2O + XTP → H+ + Diphosphate + Xanthosine 5'-phosphate  (cytosol)
   Genes: WP_010076004.1

55. Linear diguanylate phosphodiesterase
   H2O + 5-Phosphoguanylyl(3->5)guanosine → 2 GMP + H+  (cytosol)

56. Nucleoside-diphosphate kinase (ATP:GDP), EC 2.7.4.6
   ATP + GDP ⇌ ADP + GTP  (cytosol)
   Genes: WP_010077426.1

57. Nucleoside-diphosphate kinase (ATP:UDP), EC 2.7.4.6
   ATP + UDP ⇌ ADP + UTP  (cytosol)
   Genes: WP_010077426.1

58. Nucleoside triphosphate pyrophosphorylase (utp), EC 3.6.1.8
   H2O + UTP → H+ + Diphosphate + UMP  (cytosol)
   Genes: WP_013291943.1

59. Ribonucleoside triphosphate reductase  UTP, EC 1.17.4.2
   Reduced thioredoxin + UTP → DUTP + H2O + Oxidized thioredoxin  (cytosol)
   Genes: WP_010075110.1

60. Nicotinate-nucleotide adenylyltransferase, EC 2.7.7.18
   ATP + H+ + Nicotinate D-ribonucleotide ⇌ Deamino-NAD+ + Diphosphate  (cytosol)
   Genes: WP_010075543.1 or WP_010076634.1

61. 5'-nucleotidase (CMP), EC 3.1.3.91
   CMP + H2O → Cytidine + Phosphate  (cytosol)
   Genes: WP_010073522.1 or WP_010074687.1

62. Cytidine deaminase, EC 3.5.4.5
   Cytidine + H+ + H2O → Ammonium + Uridine  (cytosol)
   Genes: WP_010075931.1

63. ATP:cytidine 5'-phosphotransferase, EC 2.7.1.48
   ATP + Cytidine → ADP + CMP + H+  (cytosol)
   Genes: WP_010077202.1

64. Cytidine kinase (GTP), EC 2.7.1.48
   Cytidine + GTP → CMP + GDP + H+  (cytosol)
   Genes: WP_010074759.1 or WP_010077202.1

65. 5'-nucleotidase (AMP), EC 3.1.3.5
   AMP + H2O → Adenosine + Phosphate  (cytosol)
   Genes: WP_010073522.1 or WP_010074687.1

66. Adenosine deaminase, EC 3.5.4.4
   Adenosine + H+ + H2O → Inosine + Ammonium  (cytosol)
   Genes: WP_010074348.1 or WP_010074421.1

67. Nucleoside-triphosphatase (GTP), EC 3.6.5.6
   GTP + H2O → GDP + H+ + Phosphate  (cytosol)
   Genes: WP_010077161.1

68. Nucleoside triphosphate pyrophosphorylase (gtp), EC 3.6.1.8
   GTP + H2O → GMP + H+ + Diphosphate  (cytosol)
   Genes: WP_010075790.1 or WP_010075799.1 or WP_013291943.1

69. Nucleoside triphosphate pyrophosphorylase (atp), EC 3.6.1.8
   ATP + H2O → AMP + H+ + Diphosphate  (cytosol)
   Genes: WP_013291943.1

70. Ribonucleoside-diphosphate reductase (ADP), EC 1.17.4.1
   ADP + Reduced thioredoxin → DADP + H2O + Oxidized thioredoxin  (cytosol)
   Genes: WP_010073690.1 or WP_010077448.1

71. Deoxyadenylate kinase, EC 2.7.4.3
   ATP + DAMP ⇌ ADP + DADP  (cytosol)
   Genes: WP_010073720.1 or WP_010075427.1

72. Nucleoside-diphosphate kinase (ATP:dADP), EC 2.7.4.6
   ATP + DADP ⇌ ADP + DATP  (cytosol)
   Genes: WP_010077426.1

73. DATP amine hydrolysis (spontaneous)
   DATP + H+ + H2O → DITP + Ammonium  (cytosol)
   Genes: none (spontaneous)

74. Nucleoside triphosphate pyrophosphorylase (ditp), EC 3.6.1.66
   DITP + H2O → DIMP + H+ + Diphosphate  (cytosol)
   Genes: WP_010076004.1 or WP_013291943.1

75. 5'-nucleotidase (dIMP)
   DIMP + H2O → Deoxyinosine + Phosphate  (cytosol)

76. Nucleoside triphosphate pyrophosphorylase (datp), EC 3.6.1.19
   DATP + H2O → DAMP + H+ + Diphosphate  (cytosol)
   Genes: WP_013291943.1

77. 5'-nucleotidase (dAMP), EC 3.1.3.89
   DAMP + H2O → Deoxyadenosine + Phosphate  (cytosol)
   Genes: WP_010073522.1 or WP_010074687.1

78. Deoxyadenosine deaminase, EC 3.5.4.4
   Deoxyadenosine + H+ + H2O → Deoxyinosine + Ammonium  (cytosol)
   Genes: WP_010074348.1 or WP_010074421.1

79. Ribonucleoside-diphosphate reductase (GDP), EC 1.17.4.1
   GDP + Reduced thioredoxin → DGDP + H2O + Oxidized thioredoxin  (cytosol)
   Genes: WP_010073690.1 or WP_010077448.1

80. Deoxyguanylate kinase (dGMP:ATP), EC 2.7.4.8
   ATP + DGMP ⇌ ADP + DGDP  (cytosol)
   Genes: WP_010077171.1

81. Nucleoside-diphosphate kinase (ATP:dGDP), EC 2.7.4.6
   ATP + DGDP ⇌ ADP + DGTP  (cytosol)
   Genes: WP_010077426.1

82. Nucleoside triphosphate pyrophosphorylase (dgtp), EC 3.6.1.19
   DGTP + H2O → DGMP + H+ + Diphosphate  (cytosol)
   Genes: WP_010075790.1 or WP_010075799.1 or WP_013291943.1

83. 5'-nucleotidase (dGMP), EC 3.1.3.89
   DGMP + H2O → Deoxyguanosine + Phosphate  (cytosol)
   Genes: WP_010073522.1 or WP_010074687.1

84. Nucleoside triphosphate tripolyhydrolase, EC 3.1.5.1
   DGTP + H2O → Deoxyguanosine + Inorganic triphosphate  (cytosol)
   Genes: WP_010073596.1

85. Ribonucleoside-diphosphate reductase (UDP), EC 1.17.4.1
   Reduced thioredoxin + UDP → DUDP + H2O + Oxidized thioredoxin  (cytosol)
   Genes: WP_010073690.1 or WP_010077448.1

86. Ribonucleoside triphosphate reductase  ATP, EC 1.17.4.2
   ATP + Reduced thioredoxin → DATP + H2O + Oxidized thioredoxin  (cytosol)
   Genes: WP_010075110.1

87. Ribonucleoside triphosphate reductase  GTP, EC 1.17.4.2
   GTP + Reduced thioredoxin → DGTP + H2O + Oxidized thioredoxin  (cytosol)
   Genes: WP_010075110.1

Genes: WP_010074348.1, WP_010074421.1, WP_010073720.1, WP_010073820.1, WP_010076966.1, WP_010075190.1, WP_010075931.1, WP_010077202.1, WP_010074759.1, WP_010076899.1, WP_010075427.1, WP_010077171.1, WP_010073192.1, WP_010073280.1, WP_010073816.1, WP_010074941.1, WP_010075242.1, WP_010075661.1, WP_010076428.1, WP_010076800.1, WP_081446457.1, WP_010075343.1, WP_010075855.1, WP_010076480.1, WP_010076995.1, WP_010076996.1, WP_010073692.1, WP_010074979.1, WP_010073797.1, WP_010076939.1, WP_010077426.1, WP_010075543.1, WP_010076634.1, WP_010073396.1, WP_010073522.1, WP_010074687.1, WP_010077161.1, WP_010075790.1, WP_010075799.1, WP_013291943.1, WP_010076004.1, WP_010073596.1, WP_010074330.1, WP_010073690.1, WP_010077448.1, WP_010075110.1, WP_010073896.1, WP_010077266.1, WP_010075846.1, WP_010077276.1, WP_010075996.1

Subsystem: Nucleotide Salvage Pathway